One subsystem of EMBL GEMs Thauera terpenica 58Eu, a genome-scale metabolic model of Thauera terpenica 58Eu: 26 reactions and 13 genes.
The model file names no subsystems; reactions are grouped by the subsystem or pathway that their identifiers have in BiGG, VMH, KEGG or MetaCyc, so a group may be only a fragment of its pathway.

1. Ketogluconate transport via diffusion  extracellular to periplasm
   2-Dehydro-D-gluconate [extracellular space] <-> 2-Dehydro-D-gluconate [periplasm]

2. 3-methylbutanoic acid transport via diffusion (extracellular to periplasm)
   3-Methylbutanoic acid [extracellular space] <-> 3-Methylbutanoic acid [periplasm]
   Genes: WP_021248352.1 or WP_021249385.1

3. Butanol transport via diffusion (extracellular to periplasm)
   Butanol [extracellular space] <-> Butanol [periplasm]
   Genes: WP_021248352.1 or WP_021249385.1

4. Benzyl alcohol transport via diffusion (extraorganism to periplasm)
   Benzyl alcohol [periplasm] <-> Benzyl alcohol [extracellular space]
   Genes: WP_021248352.1 or WP_021249385.1

5. Catechol transport via diffusion  extracellular to periplasm
   Catechol [extracellular space] <-> Catechol [periplasm]

6. CHOLS LPAREN ex RPAREN
   Choline sulfate [extracellular space] <-> Choline sulfate [periplasm]
   Genes: WP_021251169.1

7. Fatty acid (dodecanoate) transport via facilitated irreversible diffusion (extracellular to periplasm)
   Dodecanoate (n-C12:0) [extracellular space] -> Dodecanoate (n-C12:0) [periplasm]
   Genes: WP_021247501.1

8. Fe-enterobactin transport via ton system (extracellular)
   Fe-enterobactin [extracellular space] + H+ [periplasm] -> H+ [cytosol] + Fe-enterobactin [periplasm]

9. Guanine transport via diffusion (extracellular to periplasm)
   Guanine [extracellular space] <-> Guanine [periplasm]
   Genes: WP_021248352.1 or WP_021249385.1

10. Hexadecanoate transport via facilitated irreversible diffusion (extracellular to periplasm)
   Hexadecanoate (n-C16:0) [extracellular space] -> Hexadecanoate (n-C16:0) [periplasm]
   Genes: WP_021247501.1

11. Hexadecenoate transport via facilitated irreversible diffusion (extracellular to periplasm)
   Hexadecenoate (n-C16:1) [extracellular space] -> Hexadecenoate (n-C16:1) [periplasm]
   Genes: WP_021247501.1

12. 4-hydroxyphenylacetate transport via diffusion (extracellular to periplasm)
   4-Hydroxyphenylacetate [extracellular space] <-> 4-Hydroxyphenylacetate [periplasm]

13. Isobutyrate transport via diffusion (extracellular to periplasm)
   Isobutyrate [extracellular space] <-> Isobutyrate [periplasm]
   Genes: WP_021248352.1 or WP_021249385.1

14. KDO(2)-lipid IV A transport via vector (periplasm to extracellular)
   KDO(2)-lipid IV(A) [periplasm] -> KDO(2)-lipid IV(A) [extracellular space]

15. Octadecanoate transport via facilitated irreversible diffusion (extracellular to periplasm)
   Octadecanoate (n-C18:0) [extracellular space] -> Octadecanoate (n-C18:0) [periplasm]
   Genes: WP_021247501.1

16. Octadecenoate (n-C18:1) transport via facilitated irreversible diffusion (extracellular to periplasm)
   Octadecenoate (n-C18:1) [extracellular space] -> Octadecenoate (n-C18:1) [periplasm]
   Genes: WP_021247501.1

17. Oxalate:Formate antiporter (extracellular to periplasm)
   Oxalate [extracellular space] <-> Oxalate [periplasm]
   Genes: WP_021248352.1 or WP_021249385.1

18. P Xylt1
   P-methyltoluene [extracellular space] <-> P-methyltoluene [periplasm]

19. Salmochelin S4 Fe III transport via ton system extracellular
   H+ [periplasm] + Salmochelin-S4-Fe-III [extracellular space] -> H+ [cytosol] + Salmochelin-S4-Fe-III [periplasm]
   Genes: (WP_021249287.1 and WP_021250846.1 and WP_031347517.1 and WP_052028656.1) or (WP_021249287.1 and WP_021250846.1 and WP_031347517.1 and WP_084520741.1) or (WP_021249287.1 and WP_021250846.1 and WP_031347517.1 and WP_088178602.1)

20. Toluene  outer membrane porin transport
   Toluene [extracellular space] <-> Toluene [periplasm]
   Genes: WP_021248352.1 or WP_021249385.1

21. Tetradecanoate transport via facilitated irreversible diffusion (extracellular to periplasm)
   Tetradecanoate (n-C14:0) [extracellular space] -> Tetradecanoate (n-C14:0) [periplasm]
   Genes: WP_021247501.1

22. Tetradecenoate transport via facilitated irreversible diffusion (extracellular to periplasm)
   Tetradecenoate (n-C14:1) [extracellular space] -> Tetradecenoate (n-C14:1) [periplasm]
   Genes: WP_021247501.1

23. Novobiocin transport via diffusion (extracellular to periplasm)
   Novobiocin [extracellular space] <-> Novobiocin [periplasm]
   Genes: none (spontaneous)

24. Novobiocin transport via TolC system
   H+ [periplasm] + Novobiocin [periplasm] -> H+ [cytosol] + Novobiocin [extracellular space]
   Genes: WP_021247742.1 and WP_021247743.1 and WP_021248345.1

25. Rifampin transport via diffusion (extracellular to periplasm)
   Rifampin [extracellular space] <-> Rifampin [periplasm]
   Genes: none (spontaneous)

26. Rifampin transport via TolC system
   H+ [periplasm] + Rifampin [periplasm] -> H+ [cytosol] + Rifampin [extracellular space]
   Genes: WP_021247742.1 and WP_021247743.1 and WP_021248345.1

Subsystem: Transport, Outer Membrane